EMBL GEMs Streptomyces varsoviensis NRRL ISP 5346: Glycerolipid metabolism
Organism: Streptomyces varsoviensis NRRL ISP 5346
3 reactions and 5 genes.
The model file names no subsystems; reactions are grouped by the subsystem or pathway that their identifiers have in BiGG, VMH, KEGG or MetaCyc, so a group may be only a fragment of its pathway.

reaction | equation | compartment | EC | gene rule | PMID
Alcohol dehydrogenase  glycerol  NADP | D-Glyceraldehyde + H+ + NADPH -> Glycerol + NADP+ | cytosol | 1.1.1.72 | WP_030882113.1 | -
Dihydroxyacetone kinase | ATP + Dihydroxyacetone -> ADP + Dihydroxyacetone phosphate + H+ | cytosol | 2.7.1.29 | WP_030881496.1 | -
D-Glyceraldehyde dehydrogenase | D-Glyceraldehyde + H2O + NAD+ -> (R)-Glycerate + 2 H+ + NADH | cytosol | 1.2.1.3 | WP_030880562.1 or WP_030882540.1 or WP_078645349.1 | -

Genes: WP_030882113.1, WP_030881496.1, WP_030880562.1, WP_030882540.1, WP_078645349.1